Drug metabolism - other enzymes in Gleimia hominis
Subsystem of 595468.4 (emmamglass/ProbioticsAndWomensHealth), a genome-scale metabolic model of Gleimia hominis. It holds 10 reactions and 11 genes.
The model file names no subsystems; reactions are grouped by the subsystem or pathway that their identifiers have in BiGG, VMH, KEGG or MetaCyc, so a group may be only a fragment of its pathway.
Identifiers like gez:FE251_12525 are KEGG genes, often of other species, which seem to stand in for this genome's matching genes.

reaction | equation | compartment | EC | gene rule | PMID
5'-deoxy-5-fluorouridine:phosphate deoxy-alpha-D-ribosyltransferase | 5-FU + 5-Deoxyribose-1-phosphate -> Doxifluridine + Phosphate | cytosol | 2.4.2.4 | gez:FE251_12525 | -
5'-deoxy-5-fluorocytidine aminohydrolase | 5'-Deoxy-5-fluorocytidine + H2O + H+ <-> Doxifluridine + NH3 | cytosol | 3.5.4.5 | tes:BW730_09695 | -
5-fluorodeoxyuridine:phosphate deoxy-alpha-D-ribosyltransferase | deoxyribose-1-phosphate + 5-FU -> Floxuridine + Phosphate | cytosol | 2.4.2.4 | gez:FE251_12525 | -
ATP:5-fluorodeoxyuridine 5'-phosphotransferase | Floxuridine + ATP <-> 5-Fluorodeoxyuridine monophosphate + ADP + H+ | cytosol | 2.7.1.21 | avu:BK816_05300 | -
ATP:5-fluorouridine 5'-phosphotransferase | 5-Fluorouridine + ATP <-> 5-Fluorouridine monophosphate + ADP + H+ | cytosol | 2.7.1.48 | actt:DDD63_03560 | -
6-Methylthiopurine 5'-Monophosphate Ribonucleotide:Diphosphate Phospho-D-Ribosyltransferase | 6-Methylmercaptopurine + PRPP <-> 6-Methylthioinosine-5'-monophosphate + PPi + H+ | cytosol | 2.4.2.8 | soo:FBF35_01575 | -
6-Thioinosine 5'-Monophosphate:Diphosphate Phospho-D-Ribosyltransferase | Mercaptopurine + PRPP <-> 6-Thioinosine 5'-monophosphate + PPi + H+ | cytosol | 2.4.2.8 | soo:FBF35_01575 | -
6-thioinosine 5'-monophosphate:NAD+ oxidoreductase | 6-Thioinosine 5'-monophosphate + H2O + NAD <-> 6-Thioxanthine 5'-monophosphate + NADH + H+ | cytosol | 1.1.1.205 | soo:FBF35_08410 or ahe:Arch_1179 or mka:MK1600 or avu:BK816_02475 | -
6-Thioxanthine 5'-Monophosphate:L-Glutamine Amido-Ligase (Amp-Forming) | L-Glutamine + 6-Thioxanthine 5'-monophosphate + H2O + ATP <-> 6-Thioguanosine monophosphate + PPi + AMP + L-Glutamate + 3 H+ | cytosol | 6.3.5.2 | air:NCTC12972_01009 or avu:BK816_06495 | -
6-Thioguanosine Monophosphate:Diphosphate Phospho-D-Ribosyltransferase | Thioguanine + PRPP <-> PPi + H+ + 6-Thioguanosine monophosphate | cytosol | 2.4.2.8 | soo:FBF35_01575 | -